Organism: Fragaria vesca
Source: MapMan bin assignment (PLAZA 5.0)

Transporter (9):
FvH4_6g25530, FvH4_6g00660, FvH4_6g35590, FvH4_4g32450, FvH4_6g49240, FvH4_4g06850, FvH4_5g17310, FvH4_4g06870, FvH4_6g25540

Regulatory kinase (2):
FvH4_1g03770, FvH4_3g09660

Regulatory protein (1):
FvH4_6g46320

MapMan bin: Phytohormone action > auxin > transport > polar auxin transport
Identifier: 11.2.4.1
Parent bin: Phytohormone action > auxin > transport
Child terms with annotated genes: Phytohormone action > auxin > transport > polar auxin transport > auxin transporter (PIN) (9); Phytohormone action > auxin > transport > polar auxin transport > regulatory kinase (PINOID) (2); Phytohormone action > auxin > transport > polar auxin transport > regulatory protein (BIG) (1)
